One subsystem of EMBL GEMs Ilyobacter polytropus DSM 2926, a genome-scale metabolic model of Ilyobacter polytropus DSM 2926: 4 reactions and 1 gene.
The model file names no subsystems; reactions are grouped by the subsystem or pathway that their identifiers have in BiGG, VMH, KEGG or MetaCyc, so a group may be only a fragment of its pathway.

- Allantoin + H2O -> Allantoate + H+ in the cytosol. Allantoinase (EC 3.5.2.5), encoded by WP_013386584.1.
- Ubiquinol-8 [cytosol] + Nitrate [periplasm] -> Ubiquinone-8 [cytosol] + H2O [periplasm] + Nitrite [periplasm]. Nitrate reductase (Ubiquinol-8), no gene assigned.
- 3 Ubiquinol-8 [cytosol] + 2 H+ [periplasm] + Nitrite [periplasm] -> 3 Ubiquinone-8 [cytosol] + 2 H2O [periplasm] + Ammonium [periplasm]. Nitrite Reductase (Ubiquinole-8, periplasm), no gene assigned.
- 2 H+ + H2O + (-)-Ureidoglycolate -> CO2 + Glyoxylate + 2 Ammonium in the cytosol. Ureidoglycolate hydrolase (EC 3.5.3.19), no gene assigned.

Subsystem: Nitrogen metabolism